# Aminoacyl-tRNA biosynthesis - Polynucleobacter wuianus
KEGG pathway pwu00970
Organism: Polynucleobacter wuianus (Prokaryotes > Bacteria > Betaproteobacteria > Polynucleobacter)
Genes are placed on KEGG's reference pathway by orthology. The organism may not use every step.
Class: Genetic Information Processing > Translation

## Reactions
- L-Tyrosine => L-Tyrosyl-tRNA(Tyr). ATP + L-Tyrosine + tRNA(Tyr) <=> AMP + Diphosphate + L-Tyrosyl-tRNA(Tyr) (R02918, EC 6.1.1.1). Catalysed by tyrosyl-tRNA synthetase: A8O14_10510.
- L-Alanine => L-Alanyl-tRNA. ATP + L-Alanine + tRNA(Ala) <=> AMP + Diphosphate + L-Alanyl-tRNA (R03038, EC 6.1.1.7). Catalysed by alanyl-tRNA synthetase: A8O14_09565.
- L-Arginine => L-Arginyl-tRNA(Arg). ATP + L-Arginine + tRNA(Arg) <=> AMP + Diphosphate + L-Arginyl-tRNA(Arg) (R03646, EC 6.1.1.19). Catalysed by arginyl-tRNA synthetase: A8O14_11000.
- L-Asparaginyl-tRNA(Asn) => L-Aspartyl-tRNA(Asn). L-Asparaginyl-tRNA(Asn) + L-Glutamate + Orthophosphate + ADP <=> L-Aspartyl-tRNA(Asn) + L-Glutamine + ATP + H2O (R04212, EC 6.3.5.6). Catalysed by aspartyl-tRNA(Asn)/glutamyl-tRNA(Gln) amidotransferase subunit A: A8O14_11205; aspartyl-tRNA(Asn)/glutamyl-tRNA(Gln) amidotransferase subunit B: gatB (A8O14_11200); aspartyl-tRNA(Asn)/glutamyl-tRNA(Gln) amidotransferase subunit C: A8O14_11210.
- L-Cysteine => L-Cysteinyl-tRNA(Cys). ATP + L-Cysteine + tRNA(Cys) <=> AMP + Diphosphate + L-Cysteinyl-tRNA(Cys) (R03650, EC 6.1.1.16). Catalysed by cysteinyl-tRNA synthetase: A8O14_05715.
- L-Glutamine => Glutaminyl-tRNA. ATP + L-Glutamine + tRNA(Gln) <=> AMP + Diphosphate + Glutaminyl-tRNA (R03652, EC 6.1.1.18). Catalysed by glutaminyl-tRNA synthetase: A8O14_09580.
- Glutaminyl-tRNA => L-Glutamyl-tRNA(Gln). Glutaminyl-tRNA + L-Glutamate + Orthophosphate + ADP <=> L-Glutamyl-tRNA(Gln) + L-Glutamine + ATP + H2O (R03905, EC 6.3.5.7). Catalysed by aspartyl-tRNA(Asn)/glutamyl-tRNA(Gln) amidotransferase subunit A: A8O14_11205; aspartyl-tRNA(Asn)/glutamyl-tRNA(Gln) amidotransferase subunit B: gatB; aspartyl-tRNA(Asn)/glutamyl-tRNA(Gln) amidotransferase subunit C: A8O14_11210.
- Glycine => Glycyl-tRNA(Gly). ATP + Glycine + tRNA(Gly) <=> AMP + Diphosphate + Glycyl-tRNA(Gly) (R03654, EC 6.1.1.14). Catalysed by glycyl-tRNA synthetase alpha chain: A8O14_10420; glycyl-tRNA synthetase beta chain: A8O14_10425.
- L-Histidine => L-Histidyl-tRNA(His). ATP + L-Histidine + tRNA(His) <=> AMP + Diphosphate + L-Histidyl-tRNA(His) (R03655, EC 6.1.1.21). Catalysed by histidyl-tRNA synthetase: A8O14_03940.
- L-Isoleucine => L-Isoleucyl-tRNA(Ile). ATP + L-Isoleucine + tRNA(Ile) <=> AMP + Diphosphate + L-Isoleucyl-tRNA(Ile) (R03656, EC 6.1.1.5). Catalysed by isoleucyl-tRNA synthetase: A8O14_09670.
- L-Leucine => L-Leucyl-tRNA. ATP + L-Leucine + tRNA(Leu) <=> AMP + Diphosphate + L-Leucyl-tRNA (R03657, EC 6.1.1.4). Catalysed by leucyl-tRNA synthetase: A8O14_01250.
- L-Lysine => L-Lysyl-tRNA. ATP + L-Lysine + tRNA(Lys) <=> AMP + Diphosphate + L-Lysyl-tRNA (R03658, EC 6.1.1.6). Catalysed by lysyl-tRNA synthetase, class II: A8O14_02550.
- L-Methionyl-tRNA + 10-Formyltetrahydrofolate <=> Tetrahydrofolate + N-Formylmethionyl-tRNA (R03940, EC 2.1.2.9). Catalysed by methionyl-tRNA formyltransferase: A8O14_02190, A8O14_07235, A8O14_11440.
- L-Phenylalanine => L-Phenylalanyl-tRNA(Phe). ATP + L-Phenylalanine + tRNA(Phe) <=> AMP + Diphosphate + L-Phenylalanyl-tRNA(Phe) (R03660, EC 6.1.1.20). Catalysed by phenylalanyl-tRNA synthetase alpha chain: A8O14_04560; phenylalanyl-tRNA synthetase beta chain: A8O14_04565.
- L-Proline => L-Prolyl-tRNA(Pro). ATP + L-Proline + tRNA(Pro) <=> AMP + Diphosphate + L-Prolyl-tRNA(Pro) (R03661, EC 6.1.1.15). Catalysed by prolyl-tRNA synthetase: A8O14_01085.
- L-Serine => L-Seryl-tRNA(Ser). ATP + L-Serine + tRNA(Ser) <=> AMP + Diphosphate + L-Seryl-tRNA(Ser) (R03662, EC 6.1.1.11). Catalysed by seryl-tRNA synthetase: A8O14_06985.
- L-Threonine => L-Threonyl-tRNA(Thr). ATP + L-Threonine + tRNA(Thr) <=> AMP + Diphosphate + L-Threonyl-tRNA(Thr) (R03663, EC 6.1.1.3). Catalysed by threonyl-tRNA synthetase: A8O14_04540.
- L-Tryptophan => L-Tryptophanyl-tRNA(Trp). ATP + L-Tryptophan + tRNA(Trp) <=> AMP + Diphosphate + L-Tryptophanyl-tRNA(Trp) (R03664, EC 6.1.1.2). Catalysed by tryptophanyl-tRNA synthetase: A8O14_04625.
- L-Valine => L-Valyl-tRNA(Val). ATP + L-Valine + tRNA(Val) <=> AMP + Diphosphate + L-Valyl-tRNA(Val) (R03665, EC 6.1.1.9). Catalysed by valyl-tRNA synthetase: A8O14_09550.
- L-Aspartate => L-Aspartyl-tRNA(Asp). tRNA(Asp) + L-Aspartate + ATP <=> L-Aspartyl-tRNA(Asp) + Diphosphate + AMP (R05577, EC 6.1.1.12). Catalysed by aspartyl-tRNA synthetase: A8O14_10570.
- L-Glutamate => L-Glutamyl-tRNA(Glu). tRNA(Glu) + L-Glutamate + ATP <=> L-Glutamyl-tRNA(Glu) + Diphosphate + AMP (R05578, EC 6.1.1.17). Catalysed by glutamyl-tRNA synthetase: A8O14_05285.
- L-Serine => L-Seryl-tRNA(Sec). ATP + L-Serine + tRNA(Sec) <=> AMP + Diphosphate + L-Seryl-tRNA(Sec) (R08218, EC 6.1.1.11). Catalysed by seryl-tRNA synthetase: A8O14_06985.

## Other genes on the map
- A8O14_00200: tRNA-Ala [K14218]
- A8O14_05280: tRNA-Ala [K14218]
- A8O14_00150: tRNA-Arg [K14219]
- A8O14_05055: tRNA-Arg [K14219]
- A8O14_05555: tRNA-Arg [K14219]
- A8O14_05790: tRNA-Arg [K14219]
- A8O14_05595: tRNA-Asn [K14220]
- A8O14_05270: tRNA-Asp [K14221]
- A8O14_02115: tRNA-Cys [K14222]
- A8O14_10710: tRNA-Gln [K14223]
- A8O14_05275: tRNA-Glu [K14224]
- A8O14_00220: tRNA-Gly [K14225]
- A8O14_02110: tRNA-Gly [K14225]
- A8O14_08730: tRNA-Gly [K14225]
- A8O14_09335: tRNA-Gly [K14225]
- A8O14_06565: tRNA-His [K14226]
- A8O14_00195: tRNA-Ile [K14227]
- A8O14_04030: tRNA-Leu [K14228]
- A8O14_04730: tRNA-Leu [K14228]
- A8O14_05380: tRNA-Leu [K14228]
- A8O14_06460: tRNA-Leu [K14228]
- A8O14_07345: tRNA-Leu [K14228]
- A8O14_07470: tRNA-Lys [K14229]
- A8O14_02730: tRNA-Met [K14230]
- A8O14_10120: tRNA-Met [K14230]
- A8O14_11410: tRNA-Phe [K14231]
- A8O14_04580: tRNA-Pro [K14232]
- A8O14_05050: tRNA-Pro [K14232]
- A8O14_05690: tRNA-Ser [K14233]
- A8O14_05980: tRNA-Ser [K14233]
- A8O14_06420: tRNA-Ser [K14233]
- A8O14_06965: tRNA-Ser [K14233]
- A8O14_00225: tRNA-Thr [K14234]
- A8O14_00695: tRNA-Thr [K14234]
- A8O14_07075: tRNA-Thr [K14234]
- A8O14_00235: tRNA-Trp [K14235]
- A8O14_00215: tRNA-Tyr [K14236]
- A8O14_04535: tRNA-Val [K14237]
- A8O14_05355: tRNA-Val [K14237]
